A KEGG organism pathway
Organism: Buceros rhinoceros silvestris (rhinoceros hornbill) (Eukaryotes > Animals > Birds > other Telluraves)
Derived from the reference map by orthology, which does not show that the pathway is active here.

## Genes
* TYRO3 (104499856): tyrosine-protein kinase receptor TYRO3 [K05116; EC 2.7.10.1]
* MXRA8 (104495345): matrix-remodeling-associated protein 8 [K24402]
* PHB1 (104488393): prohibitin [K17080]

The pathway described above: Virion - Flavivirus and Alphavirus - Buceros rhinoceros silvestris (rhinoceros hornbill)
KEGG pathway brhi03264
Class: Genetic Information Processing > Information processing in viruses
